S-adenosylmethioninamine biosynthesis in Marinobacter persicus

Class: Amine and polyamine biosynthesis. Proteins placed by automatic annotation (unreviewed entries).

Sub-pathway: S-adenosylmethioninamine from S-adenosyl-L-methionine
Step 1 of 1: adenosylmethionine decarboxylase (EC 4.1.1.50). Genes: speD (SAMN05216429_102109, A0A1I3QTP3)
  S-adenosyl-L-methionine + H(+) = S-adenosyl 3-(methylsulfanyl)propylamine + CO2 [RHEA:15981]
